Selenocysteinyl-tRNA(Sec) biosynthesis in Sphaerotilus mobilis

Class: Aminoacyl-tRNA biosynthesis. Proteins placed by automatic annotation (unreviewed entries).

Sub-pathway: L-seryl-tRNA(Sec) from L-serine and tRNA(Sec)
Step 1 of 1: serine--tRNA ligase (EC 6.1.1.11). Genes: serS (EV685_3176, A0A4Q7LFM5)
  tRNA(Sec) + L-serine + ATP = L-seryl-tRNA(Sec) + AMP + diphosphate + H(+) [RHEA:42580]
  tRNA(Ser) + L-serine + ATP = L-seryl-tRNA(Ser) + AMP + diphosphate + H(+) [RHEA:12292]

Sub-pathway: selenocysteinyl-tRNA(Sec) from L-seryl-tRNA(Sec) (bacterial route)
Step 1 of 1: L-seryl-tRNA(Sec) selenium transferase (EC 2.9.1.1). Genes: selA (EV685_0631, A0A4V2EX58)
  L-seryl-tRNA(Sec) + selenophosphate + H(+) = L-selenocysteinyl-tRNA(Sec) + phosphate [RHEA:22728]
